Organism: Vibrio qinghaiensis. Proteins placed by automatic annotation (unreviewed entries).

Other members. Genes: lspA (CCZ37_03010, A0A223MVT5)

Pathway: lipoprotein biosynthesis (signal peptide cleavage) (protein modification) in Vibrio qinghaiensis.
